L-methionine biosynthesis via salvage pathway in Giesbergeria anulus

Class: Amino-acid biosynthesis. Proteins placed by automatic annotation (unreviewed entries).

Other members. Genes: SAMN02982919_01921 (A0A1H9M9J5)
